Organism: Cellulomonas cellasea DSM 20118. Proteins placed by automatic annotation (unreviewed entries).

Member: glycine hydroxymethyltransferase (EC 2.1.2.1). Genes: glyA (Q760_14950, A0A0A0B8S2)
  (6R)-5,10-methylene-5,6,7,8-tetrahydrofolate + glycine + H2O = (6S)-5,6,7,8-tetrahydrofolate + L-serine [RHEA:15481]
Member: methylenetetrahydrofolate reductase (NADH) (EC 1.5.1.54); methylenetetrahydrofolate reductase [NAD(P)H] (EC 1.5.1.20). Genes: Q760_02370 (A0A0A0BCB4)
  (6S)-5-methyl-5,6,7,8-tetrahydrofolate + NAD(+) = (6R)-5,10-methylene-5,6,7,8-tetrahydrofolate + NADH + H(+) [RHEA:19821]
Member: methenyltetrahydrofolate cyclohydrolase (EC 3.5.4.9); methylenetetrahydrofolate dehydrogenase (NADP(+)) (EC 1.5.1.5). Genes: folD (Q760_14945, A0A0A0B7L7)
  (6R)-5,10-methenyltetrahydrofolate + H2O = (6R)-10-formyltetrahydrofolate + H(+) [RHEA:23700]
  (6R)-5,10-methylene-5,6,7,8-tetrahydrofolate + NADP(+) = (6R)-5,10-methenyltetrahydrofolate + NADPH [RHEA:22812]

Pathway: tetrahydrofolate interconversion (one-carbon metabolism) in Cellulomonas cellasea DSM 20118.
